Photosynthesis > photophosphorylation > photosystem II > repair and reassembly cycle > assembly factor (CYP38)
Coffea canephora, MapMan bin assignment (PLAZA 5.0)

Identifier: 1.1.1.4.8
Parent bin: Photosynthesis > photophosphorylation > photosystem II > repair and reassembly cycle

Genes assigned to this bin (1):
- Cc07_g02330
